EMBL GEMs Legionella norrlandica LEGN: Glycine, serine, alanine, and threonine metabolism
Organism: Legionella norrlandica LEGN
4 reactions and 2 genes.
The model file names no subsystems; reactions are grouped by the subsystem or pathway that their identifiers have in BiGG, VMH, KEGG or MetaCyc, so a group may be only a fragment of its pathway.

- L-2-Amino-3-oxobutanoate + CoA => Acetyl-CoA + Glycine in the cytosol. Glycine C acetyltransferase  irreversible (EC 2.3.1.37), encoded by WP_035890610.1.
- L-Homoserine + NAD+ <=> L-Aspartate 4-semialdehyde + H+ + NADH in the cytosol. HSDx (EC 1.1.1.3), no gene assigned.
- L-Allo-threonine => Acetaldehyde + Glycine in the cytosol. L-allo-Threonine Aldolase (EC 4.1.2.5), encoded by WP_035888863.1.
- L-Threonine => Acetaldehyde + Glycine in the cytosol. Threonine aldolase (EC 4.1.2.5), encoded by WP_035888863.1.